Organism: Candidatus Nanopelagicus limnae. Proteins placed by automatic annotation (unreviewed entries).

Other members. Genes: lspA (B1s21122_03760, A0A249JY61)

Pathway: lipoprotein biosynthesis (signal peptide cleavage) (protein modification) in Candidatus Nanopelagicus limnae.
